Pathway: Nitrogen metabolism - Stigmatella aurantiaca
KEGG pathway sur00910
Organism: Stigmatella aurantiaca (Prokaryotes > Bacteria > Myxococcota > Stigmatella)
Genes are placed on KEGG's reference pathway by orthology. The organism may not use every step.
Class: Metabolism > Energy metabolism

The biological process of the nitrogen cycle is a complex interplay among different microorganisms catalyzing different reactions, where nitrogen is found in various oxidation states ranging from +5 in nitrate to -3 in ammonia. The core nitrogen cycle involves four reduction pathways and two oxidation pathways. Nitrogen fixation is the process of reducing atmospheric molecular nitrogen to ammonia, a biologically useful reduced form incorporated into amino acids and other vital compounds. The ability of fixing atmospheric nitrogen by the nitrogenase enzyme complex is present in restricted prokaryotes (diazotrophs). The other reduction pathways are assimilatory nitrate reduction and dissimilatory nitrate reduction both for conversion to ammonia, and denitrification. Denitrification is a respiration in which nitrate or nitrite is reduced as a terminal electron acceptor under low oxygen or anoxic conditions, producing gaseous nitrogen compounds (N2, NO and N2O) to the atmosphere. The two oxidation pathways are nitrification and anaerobic ammonium oxidation (anammox). Nitrification is the oxidation of ammonia (NH3) with oxygen into nitrite followed by the oxidation of nitrite into nitrate. The first step is performed by ammonia-oxidizing microorganisms (e.g., Nitrosomonas and Nitrosococcus) and the second step by nitrite-oxidizing microorganisms (e.g., Nitrobacter). Anammox is a biochemical process of oxidizing ammonium (NH4+) into dinitrogen gas (N2) using nitrite as an electron acceptor. It occurs in the anammoxosome, a membrane bound compartment inside the cytoplasm, of anammox bacteria (e.g., Planctomycetes).

Reactions
  Ammonia => L-Glutamine. ATP + L-Glutamate + Ammonia <=> ADP + Orthophosphate + L-Glutamine (R00253, EC 6.3.1.2). Catalysed by glutamine synthetase: glnA (STAUR_3846), STAUR_6310, STAUR_6830.
  L-Glutamate <=> Ammonia. L-Glutamate + NAD+ + H2O <=> 2-Oxoglutarate + Ammonia + NADH + H+ (R00243, EC 1.4.1.3). Catalysed by glutamate dehydrogenase (NAD(P)+): STAUR_4708, gdhA (STAUR_6541).
  L-Glutamate <=> Ammonia. L-Glutamate + NADP+ + H2O <=> 2-Oxoglutarate + Ammonia + NADPH + H+ (R00248, EC 1.4.1.13, 1.4.1.3). Catalysed by glutamate dehydrogenase (NAD(P)+): STAUR_4708, gdhA; glutamate synthase (NADPH) large chain: STAUR_3887; glutamate synthase (NADPH) small chain: STAUR_3886.
  L-Glutamine => L-Glutamate. 2 L-Glutamate + NADP+ <=> L-Glutamine + 2-Oxoglutarate + NADPH + H+ (R00114, EC 1.4.1.13). Catalysed by glutamate synthase (NADPH) large chain: STAUR_3887; glutamate synthase (NADPH) small chain: STAUR_3886.
  CO2 => HCO3-. HCO3- + H+ <=> CO2 + H2O (R10092, EC 4.2.1.1). Catalysed by carbonic anhydrase: STAUR_2177, STAUR_2895, STAUR_4542, cynT (STAUR_5999), STAUR_6000.
  2-Nitropropane => Nitrite. Ethylnitronate + Oxygen + Reduced FMN <=> Acetaldehyde + Nitrite + FMN + H2O (R00025, EC 1.13.12.16). Catalysed by nitronate monooxygenase: STAUR_1451.
